Pathway: Fluorobenzoate degradation - Rathayibacter rathayi
KEGG pathway rry00364
Organism: Rathayibacter rathayi (Prokaryotes > Bacteria > Actinomycetota > Rathayibacter)
Derived from the reference map by orthology, which does not show that the pathway is active here.
Class: Metabolism > Xenobiotics biodegradation and metabolism

## Reactions
5-Fluoromuconolactone => 2-Maleylacetate. 5-Fluoromuconolactone + H2O <=> 2-Maleylacetate + Hydrofluoric acid (R08120, EC 3.1.1.45). Catalysed by carboxymethylenebutenolidase: C1O28_10395, C1O28_00435.
4-Fluoromuconolactone => 2-Maleylacetate. 4-Fluoromuconolactone + H2O <=> 2-Maleylacetate + Hydrofluoric acid (R08121, EC 3.1.1.45). Catalysed by carboxymethylenebutenolidase: C1O28_10395, C1O28_00435.
